MapMan bin: Protein modification > lipidation > Cys-linked S-acylation
Species: Eucalyptus grandis
Database: MapMan bin assignment (PLAZA 5.0)
Identifier: 18.3.3
Parent bin: Protein modification > lipidation
Child terms with annotated genes: Protein modification > lipidation > Cys-linked S-acylation > protein S-acyltransferase (3)

Protein modification > lipidation > Cys-linked S-acylation > protein S-acyltransferase (3):
LOC104438625, LOC104438883, LOC104419818
